MapMan bin: Protein translocation > chloroplast > thylakoid membrane Sec1 translocation system
Species: Arabidopsis thaliana
Database: MapMan bin assignment (PLAZA 5.0)
Identifier: 23.1.5
Parent bin: Protein translocation > chloroplast
Child terms with annotated genes: Protein translocation > chloroplast > thylakoid membrane Sec1 translocation system > component SecA1 (1); Protein translocation > chloroplast > thylakoid membrane Sec1 translocation system > component SecY1 (1); Protein translocation > chloroplast > thylakoid membrane Sec1 translocation system > component SecE1 (1)

Protein translocation > chloroplast > thylakoid membrane Sec1 translocation system > component SecA1 (1):
AGY1

Protein translocation > chloroplast > thylakoid membrane Sec1 translocation system > component SecY1 (1):
SCY1

Protein translocation > chloroplast > thylakoid membrane Sec1 translocation system > component SecE1 (1):
SECE1
